Vesicle trafficking > post-Golgi trafficking > vesicle tethering > TRAPP-III-complex-specific components
Acer truncatum, MapMan bin assignment (PLAZA 5.0)

Identifier: 22.3.4.7
Parent bin: Vesicle trafficking > post-Golgi trafficking > vesicle tethering
Child terms with annotated genes: Vesicle trafficking > post-Golgi trafficking > vesicle tethering > TRAPP-III-complex-specific components > component TRAPPC8/TRS85 (1); Vesicle trafficking > post-Golgi trafficking > vesicle tethering > TRAPP-III-complex-specific components > component TRAPPC11 (1); Vesicle trafficking > post-Golgi trafficking > vesicle tethering > TRAPP-III-complex-specific components > component TRAPPC12 (4)

Vesicle trafficking > post-Golgi trafficking > vesicle tethering > TRAPP-III-complex-specific components > component TRAPPC8/TRS85 (1):
- Atru.chr8.1332

Vesicle trafficking > post-Golgi trafficking > vesicle tethering > TRAPP-III-complex-specific components > component TRAPPC11 (1):
- Atru.chr3.58

Vesicle trafficking > post-Golgi trafficking > vesicle tethering > TRAPP-III-complex-specific components > component TRAPPC12 (4):
Atru.chr1.3697, Atru.chr1.3698, Atru.chr1.3715, Atru.chr4.229
